UDP-alpha-D-glucuronate biosynthesis in Brachypteracias leptosomus

Class: Nucleotide-sugar biosynthesis. Proteins placed by automatic annotation (unreviewed entries).

Sub-pathway: UDP-alpha-D-glucuronate from UDP-alpha-D-glucose
Step 1 of 1: UDP-glucose 6-dehydrogenase (EC 1.1.1.22). Genes: Ugdh (BRALEP_R01031, A0A7L2VWA2)
  UDP-alpha-D-glucose + 2 NAD(+) + H2O = UDP-alpha-D-glucuronate + 2 NADH + 3 H(+) [RHEA:23596]
